One subsystem of EMBL GEMs Roseobacter litoralis Och 149, a genome-scale metabolic model of Roseobacter litoralis Och 149: 106 reactions and 90 genes.
The model file names no subsystems; reactions are grouped by the subsystem or pathway that their identifiers have in BiGG, VMH, KEGG or MetaCyc, so a group may be only a fragment of its pathway.

reaction | equation | compartment | EC | gene rule | PMID
2-dehydro-D-gluconate reductase (NADH) | H+ + Nicotinamide adenine dinucleotide - reduced + 2-Dehydro-D-gluconate => D-Gluconate + Nicotinamide adenine dinucleotide | cytosol | - | WP_013962576.1 or WP_044025732.1 | -
5-dehydro-D-gluconate reductase | 5-Dehydro-D-gluconate + H+ + Nicotinamide adenine dinucleotide phosphate - reduced <=> D-Gluconate + Nicotinamide adenine dinucleotide phosphate | cytosol | 1.1.1.69 | WP_013960277.1 | -
2-dehydro-D-gluconate reductase (NADPH) | H+ + Nicotinamide adenine dinucleotide phosphate - reduced + 2-Dehydro-D-gluconate => D-Gluconate + Nicotinamide adenine dinucleotide phosphate | cytosol | 1.1.1.215 | WP_013962576.1 or WP_044025732.1 | -
2hh24dd hydratase | H2O + 2-Hydroxyhepta-2-4-dienedioate => 2,4-Dihydroxyhept-2-enedioate | cytosol | - | - | -
2,4-dihydroxyhept-2-ene-1,7-dioic acid aldolase | 2,4-Dihydroxyhept-2-enedioate => Pyruvate + Succinic semialdehyde | cytosol | 4.1.2.52 | WP_013964057.1 | -
2-dehydro-3-deoxy-6-phosphogalactonate aldolase | 2-Dehydro-3-deoxy-D-galactonate 6-phosphate <=> Glyceraldehyde 3-phosphate + Pyruvate | cytosol | 4.1.2.55 | WP_013961502.1 | -
Methylisocitrate lyase | Methylisocitrate <=> Pyruvate + Succinate | cytosol | 4.1.3.30 | WP_013961262.1 | -
3-oxoacid CoA-transferase (Succinyl-CoA: 3-methylbutanoate) | Succinyl-CoA + 3-Methylbutanoic acid <=> Succinate + Isovaleryl-CoA | cytosol | - | - | -
4-methyl-2-oxopentaoate dehydrogenase (ferredoxin) | 4-Methyl-2-oxopentanoate + Coenzyme A + Ferredoxin (oxidized form 4:2) <=> CO2 + H+ + Isovaleryl-CoA + Ferredoxin (reduced form 4:2) | cytosol | - | - | -
3-methyl-2-oxopentanoate dehydrogenase (ferredoxin) | (S)-3-Methyl-2-oxopentanoate + Coenzyme A + Ferredoxin (oxidized form 4:2) <=> CO2 + H+ + 2-Methylbutanoyl-CoA + Ferredoxin (reduced form 4:2) | cytosol | - | - | -
Arabinose-5-phosphate isomerase | D-Ribulose 5-phosphate <=> D-Arabinose 5-phosphate | cytosol | 5.3.1.13 | WP_013964004.1 | -
N-acetylmuramate 6-phosphate hydrolase | N-acetylmuramate 6-phosphate + H2O => N-Acetyl-D-glucosamine 6-phosphate + D-Lactate | cytosol | 4.2.1.126 | - | -
N-acetylglucosamine-6-phosphate deacetylase | N-Acetyl-D-glucosamine 6-phosphate + H2O => Acetate + D-Glucosamine 6-phosphate | cytosol | 3.5.1.25 | WP_013962860.1 | -
N-Acetylneuraminate lyase | N-Acetylneuraminate => N-Acetyl-D-mannosamine + Pyruvate | cytosol | 4.1.3.3 | - | -
Alcohol dehydrogenase (glycerol) | D-Glyceraldehyde + H+ + Nicotinamide adenine dinucleotide - reduced <=> Glycerol + Nicotinamide adenine dinucleotide | cytosol | 1.1.1.72 | WP_013961245.1 or WP_044025512.1 | -
Glycerol kinase | ATP + Glycerol => ADP + Glycerol 3-phosphate + H+ | cytosol | 2.7.1.30 | WP_013961487.1 | -
Glycerol-3-phosphate dehydrogenase (NADP) | Glycerol 3-phosphate + Nicotinamide adenine dinucleotide phosphate <=> Dihydroxyacetone phosphate + H+ + Nicotinamide adenine dinucleotide phosphate - reduced | cytosol | 1.1.1.94 | WP_013963910.1 | -
L-fuculose 1-phosphate aldolase | L-Fuculose 1-phosphate <=> Dihydroxyacetone phosphate + L-Lactaldehyde | cytosol | 4.1.2.17 | WP_013960626.1 or WP_013960801.1 | -
Rhamnulose-1-phosphate aldolase | L-Rhamnulose 1-phosphate <=> Dihydroxyacetone phosphate + L-Lactaldehyde | cytosol | 4.1.2.19 | - | -
Lactaldehyde dehydrogenase | H2O + L-Lactaldehyde + Nicotinamide adenine dinucleotide => 2 H+ + L-Lactate + Nicotinamide adenine dinucleotide - reduced | cytosol | 1.2.1.22 | WP_013961246.1 or WP_013961450.1 or WP_013963665.1 or WP_044025512.1 | -
Lacaldehyde reductase (S-propane-1,2-diol forming) | H+ + L-Lactaldehyde + Nicotinamide adenine dinucleotide - reduced <=> (S)-Propane-1,2-diol + Nicotinamide adenine dinucleotide | cytosol | 1.1.1.77 | WP_013961488.1 | -
Alcohol dehydrogenase (butanol) | Nicotinamide adenine dinucleotide + Butanol <=> Butanal + H+ + Nicotinamide adenine dinucleotide - reduced | cytosol | 1.1.1, 1.1.1.- | WP_013961245.1 | -
Aldehyde dehydrogenase (butanal, NAD) | Butanal + H2O + Nicotinamide adenine dinucleotide => Butyrate (n-C4:0) + 2 H+ + Nicotinamide adenine dinucleotide - reduced | cytosol | - | WP_013963665.1 | -
Allantoate amidohydrolase | Allantoate + 2 H+ + 2 H2O => CO2 + 2 Ammonium + (-)-Ureidoglycolate | cytosol | 3.5.3.9 | - | -
Altronate hydrolase | D-Altronate => 2-Dehydro-3-deoxy-D-gluconate + H2O | cytosol | 4.2.1.7 | WP_013963652.1 | -
2-dehydro-3-deoxygluconokinase | 2-Dehydro-3-deoxy-D-gluconate + ATP => 2-Dehydro-3-deoxy-D-gluconate 6-phosphate + ADP + H+ | cytosol | 2.7.1.45 | WP_013963129.1 or WP_013963657.1 | -
L-fucose isomerase | D Arabinose <=> D-Ribulose | cytosol | 5.3.1.3 | WP_013963953.1 | -
3,5-cyclic-nucleotide phosphodiesterase | H2O + Cyclic diguanosine monophosphate => H+ + 5-Phosphoguanylyl(3->5)guanosine | cytosol | - | WP_013960902.1 or WP_013961714.1 or WP_013962151.1 or WP_013963453.1 or WP_044025240.1 | -
Cytidine hydrolase | Cytidine + H2O => Cytosine + D-Ribose | cytosol | 3.2.2.8 | WP_013962257.1 | -
Ribokinase | ATP + D-Ribose => ADP + H+ + Alpha-D-Ribose 5-phosphate | cytosol | 2.7.1.15 | WP_013960527.1 or WP_013960649.1 or WP_013960664.1 or WP_013963955.1 | -
Phosphopentomutase | Alpha-D-Ribose 1-phosphate <=> Alpha-D-Ribose 5-phosphate | cytosol | 5.4.2, 5.4.2.2, 5.4.2.7 | WP_013960428.1 or WP_013961499.1 | -
Deoxyribokinase | ATP + Deoxyribose => 2-Deoxy-D-ribose 5-phosphate + ADP + H+ | cytosol | 2.7.1.15 | WP_013960527.1 or WP_013963129.1 or WP_013963955.1 | -
Deoxyribose-phosphate aldolase | 2-Deoxy-D-ribose 5-phosphate => Acetaldehyde + Glyceraldehyde 3-phosphate | cytosol | 4.1.2.4 | WP_013963664.1 | -
Aldehyde dehydrogenase (acetaldehyde, NAD) | Acetaldehyde + H2O + Nicotinamide adenine dinucleotide => Acetate + 2 H+ + Nicotinamide adenine dinucleotide - reduced | cytosol | 1.2.1.5 | WP_013963665.1 | -
Phosphopentomutase 2 (deoxyribose) | 2-Deoxy-D-ribose 1-phosphate <=> 2-Deoxy-D-ribose 5-phosphate | cytosol | 5.4.2.7 | WP_013960428.1 | -
L-fucose isomerase | L-Fucose <=> L-fuculose | cytosol | 5.3.1.3 | - | -
L-fuculokinase | ATP + L-fuculose => ADP + L-Fuculose 1-phosphate + H+ | cytosol | 2.7.1.51 | WP_013962200.1 | -
Formyl-CoA Transferase | Formyl-CoA + Oxalate <=> Formate + Oxalyl-CoA | cytosol | 2.8.3.16 | WP_013962905.1 | -
Glycerol-2-phosphate phosphatase | Glycerol 2-phosphate + H2O => Glycerol + Phosphate | cytosol | 3.1.3.19 | WP_013961957.1 | -
Galactarate dehydratase | D-Galactarate => 5-Dehydro-4-deoxy-D-glucarate + H2O | cytosol | 4.2.1.42 | WP_013963652.1 | -
5-dehydro-4-deoxyglucarate aldolase | 5-Dehydro-4-deoxy-D-glucarate => 2-Hydroxy-3-oxopropanoate + Pyruvate | cytosol | 4.1.2.20 | WP_013963594.1 or WP_013964057.1 | -
Hydroxypyruvate isomerase | Hydroxypyruvate <=> 2-Hydroxy-3-oxopropanoate | cytosol | 5.3.1.22 | WP_013960627.1 | -
Tartronate semialdehyde reductase | 2-Hydroxy-3-oxopropanoate + H+ + Nicotinamide adenine dinucleotide - reduced <=> (R)-Glycerate + Nicotinamide adenine dinucleotide | cytosol | 1.1.1.60 | WP_013960624.1 or WP_013963655.1 or WP_044025437.1 | -
Galactonate dehydratase | D-Galactonate => 2-Dehydro-3-deoxy-D-galactonate + H2O | cytosol | 4.2.1.6 | WP_013960465.1 or WP_013961502.1 | -
2-dehydro-3-deoxygalactonokinase | 2-Dehydro-3-deoxy-D-galactonate + ATP => 2-Dehydro-3-deoxy-D-galactonate 6-phosphate + ADP + H+ | cytosol | 2.7.1.58 | WP_013961503.1 | -
A-galactosidase (melibiose) | H2O + Melibiose => D-Galactose + D-Glucose | cytosol | 3.2.1.22 | WP_013961505.1 | -
Galactokinase | ATP + D-Galactose <=> ADP + Alpha-D-Galactose 1-phosphate + H+ | cytosol | 2.7.1.6 | - | -
UDPglucose--hexose-1-phosphate uridylyltransferase | Alpha-D-Galactose 1-phosphate + UDPglucose <=> D-Glucose 1-phosphate + UDPgalactose | cytosol | 2.7.7.12 | - | -
Phosphoglucomutase | D-Glucose 1-phosphate <=> D-Glucose 6-phosphate | cytosol | 5.4.2.5 | WP_044025290.1 | -
Alpha,alpha-trehalose-phosphate synthase (UDP-forming) | D-Glucose 6-phosphate + UDPglucose => H+ + Alpha,alpha'-Trehalose 6-phosphate + UDP | cytosol | 2.4.1.15 | - | -
Trehalose-6-phosphate hydrolase | H2O + Alpha,alpha'-Trehalose 6-phosphate => D-Glucose 6-phosphate + D-Glucose | cytosol | 3.2.1.93 | WP_013962072.1 | -
Xylose isomerase | D-Glucose <=> D-Fructose | cytosol | 5.3.1.5 | WP_013960697.1 | -
Hexokinase (D-fructose:ATP) | ATP + D-Fructose => ADP + D-Fructose 6-phosphate + H+ | cytosol | 2.7.1.4 | WP_013960527.1 or WP_013961492.1 | -
Mannose-6-phosphate isomerase | D-Mannose 6-phosphate <=> D-Fructose 6-phosphate | cytosol | 5.3.1.8 | - | -
Sorbitol-6-phosphate dehydrogenase | Nicotinamide adenine dinucleotide + D-Sorbitol 6-phosphate <=> D-Fructose 6-phosphate + H+ + Nicotinamide adenine dinucleotide - reduced | cytosol | 1.1.1.140 | WP_013962206.1 | -
UDPglucose 4-epimerase | UDPglucose <=> UDPgalactose | cytosol | 5.1.3.2 | WP_013959946.1 or WP_013961148.1 or WP_013963596.1 | -
Glucuronate isomerase (D-glucuronate) | D-Glucuronate <=> D-Fructuronate | cytosol | 5.3.1.12 | WP_013961437.1 | -
Mannonate oxidoreductase | D-Mannonate + Nicotinamide adenine dinucleotide <=> D-Fructuronate + H+ + Nicotinamide adenine dinucleotide - reduced | cytosol | 1.1.1.57 | WP_044025570.1 | -
Glucuronate isomerase (D-galacturonate) | D-Galacturonate <=> D-Tagaturonate | cytosol | 5.3.1.12 | WP_013961437.1 | -
Tagaturonate reductase | D-Altronate + Nicotinamide adenine dinucleotide <=> H+ + Nicotinamide adenine dinucleotide - reduced + D-Tagaturonate | cytosol | 1.1.1.58 | - | -
3-hydroxyadipyl-CoA dehydrogenase (NAD+) | (3S)-3-Hydroxyadipyl-CoA + Nicotinamide adenine dinucleotide <=> H+ + Nicotinamide adenine dinucleotide - reduced + 3-Oxoadipyl-CoA | cytosol | 1.1.1.35 | - | -
Hydroxypyruvate reductase (NADH) | H+ + Hydroxypyruvate + Nicotinamide adenine dinucleotide - reduced => (R)-Glycerate + Nicotinamide adenine dinucleotide | cytosol | 1.1.1.81 | WP_013962576.1 or WP_013962672.1 or WP_013963407.1 or WP_013963640.1 or WP_013964202.1 or WP_044025732.1 | -
Hydroxypyruvate reductase (NADPH) | H+ + Hydroxypyruvate + Nicotinamide adenine dinucleotide phosphate - reduced => (R)-Glycerate + Nicotinamide adenine dinucleotide phosphate | cytosol | 1.1.1.81 | WP_013962576.1 or WP_013963407.1 or WP_013963640.1 or WP_044025732.1 | -
L-idonate 5-dehydrogenase | 5-Dehydro-D-gluconate + H+ + Nicotinamide adenine dinucleotide - reduced <=> L-Idonate + Nicotinamide adenine dinucleotide | cytosol | 1.1.1.366 | WP_013960225.1 | -
L-indonate 5-dehydrogenase (NADP) | 5-Dehydro-D-gluconate + H+ + Nicotinamide adenine dinucleotide phosphate - reduced => L-Idonate + Nicotinamide adenine dinucleotide phosphate | cytosol | 1.1.1.264 | WP_013960225.1 | -
Ketoinositol reductase | Myo-Inositol + Nicotinamide adenine dinucleotide phosphate <=> H+ + Nicotinamide adenine dinucleotide phosphate - reduced + 2-Inosose | cytosol | - | WP_013960529.1 | -
B-galactosidase | H2O + Lactose => D-Galactose + D-Glucose | cytosol | 3.2.1.23 | WP_013961500.1 | -
Methylmalonyl-CoA mutase | Succinyl-CoA => (S)-Methylmalonyl-CoA | cytosol | - | WP_013961124.1 | -
Methylmalonyl-CoA decarboxylase | H+ + (S)-Methylmalonyl-CoA => CO2 + Propanoyl-CoA | cytosol | 4.1.1.9 | - | -
2-methylcitrate synthase | H2O + Oxaloacetate + Propanoyl-CoA => 2-Methylcitrate + Coenzyme A + H+ | cytosol | 2.3.3.5 | - | -
2-methylcitrate dehydratase | 2-Methylcitrate => Cis-2-Methylaconitate + H2O | cytosol | 4.2.1.79 | - | -
2-methylisocitrate dehydratase | Cis-2-Methylaconitate + H2O <=> Methylisocitrate | cytosol | 4.2.1.99 | WP_013961911.1 | -
Phosphate acetyltransferase | Phosphate + Propanoyl-CoA => Coenzyme A + Propanoyl phosphate | cytosol | 2.3.1.8 | WP_013960161.1 or WP_013960755.1 | -
Propionate kinase | ADP + Propanoyl phosphate <=> ATP + Propionate (n-C3:0) | cytosol | 2.7.2.15 | WP_013960583.1 | -
Acetate-CoA ligase (ADP-forming) | ATP + Coenzyme A + Propionate (n-C3:0) => ADP + Phosphate + Propanoyl-CoA | cytosol | 6.2.1.13 | WP_013962066.1 | -
Methylmalonyl-CoA epimerase | (R)-Methylmalonyl-CoA <=> (S)-Methylmalonyl-CoA | cytosol | 5.1.99.1 | WP_013963430.1 | -
Methylmalonyl-CoA mutase | Succinyl-CoA => (R)-Methylmalonyl-CoA | cytosol | 5.4.99.2 | WP_013961124.1 | -
D-mannonate hydrolyase | D-Mannonate => 2-Dehydro-3-deoxy-D-gluconate + H2O | cytosol | 4.2.1.8 | WP_013963661.1 | -
Maltose trehalose isomerase | Trehalose <=> Maltose | cytosol | 5.4.99.16 | WP_013960682.1 | -
Amylomaltase (maltotriose) | Maltose + Maltotriose => D-Glucose + Maltotetraose | cytosol | 2.4.1.25 | WP_013961498.1 | -
Amylomaltase (maltotetraose) | Maltose + Maltotetraose => D-Glucose + Maltopentaose | cytosol | 2.4.1.25 | WP_013961498.1 | -
Amylomaltase (maltopentaose) | Maltose + Maltopentaose => D-Glucose + Maltohexaose | cytosol | 2.4.1.25 | WP_013961498.1 | -
Amylomaltase (maltohexaose) | Maltose + Maltohexaose => D-Glucose + Maltoheptaose | cytosol | 2.4.1.25 | WP_013961498.1 | -
Maltodextrin glucosidase (maltoheptaose) | H2O + Maltoheptaose => D-Glucose + Maltohexaose | cytosol | 3.2.1.20 | WP_013962072.1 | -
Maltodextrin glucosidase (maltohexaose) | H2O + Maltohexaose => D-Glucose + Maltopentaose | cytosol | 3.2.1.20 | WP_013962072.1 | -
Maltodextrin glucosidase (maltopentaose) | H2O + Maltopentaose => D-Glucose + Maltotetraose | cytosol | 3.2.1.74 | WP_013962072.1 | -
Maltodextrin glucosidase (maltotetraose) | H2O + Maltotetraose => D-Glucose + Maltotriose | cytosol | - | WP_013962072.1 | -
Maltodextrin glucosidase (maltotriose) | H2O + Maltotriose => D-Glucose + Maltose | cytosol | 3.2.1.20 | WP_013962072.1 | -
Phenylacetate-CoA ligase | ATP + Coenzyme A + Phenylacetic acid => AMP + Phenylacetyl-CoA + Diphosphate | cytosol | 6.2.1.30 | WP_013963620.1 | -
Phosphoglycolate phosphatase | 2-Phosphoglycolate + H2O => Glycolate + Phosphate | cytosol | 3.1.3.18 | WP_013962409.1 or WP_013962551.1 or WP_013963183.1 or WP_013963610.1 | -
Glycolate oxidase | Glycolate + Ubiquinone-8 => Glyoxylate + Ubiquinol-8 | cytosol | - | (WP_013960063.1 and WP_044025489.1) or (WP_013960063.1 and WP_013960065.1 and WP_044025489.1) | -
Glycolate oxidase | Glycolate + Menaquinone 8 => Glyoxylate + Menaquinol 8 | cytosol | - | (WP_013960063.1 and WP_044025489.1) or (WP_013960063.1 and WP_013960065.1 and WP_044025489.1) | -
Glycolate oxidase | 2-Demethylmenaquinone 8 + Glycolate => 2-Demethylmenaquinol 8 + Glyoxylate | cytosol | - | (WP_013960063.1 and WP_044025489.1) or (WP_013960063.1 and WP_013960065.1 and WP_044025489.1) | -
Phosphomannomutase | D-Mannose 1-phosphate <=> D-Mannose 6-phosphate | cytosol | 5.4.2.8 | WP_013959941.1 | -
Mannose 6-phosphate phosphatase | H2O + D-Mannose 6-phosphate => D-Mannose + Phosphate | cytosol | - | WP_013960805.1 | -
Hexokinase (D-mannose:ATP) | ATP + D-Mannose => ADP + H+ + D-Mannose 6-phosphate | cytosol | 2.7.1.7 | - | -
L-rhamnose isomerase | L-Rhamnose <=> L-Rhamnulose | cytosol | 5.3.1.14 | WP_013962207.1 | -
Rhamnulokinase | ATP + L-Rhamnulose => ADP + H+ + L-Rhamnulose 1-phosphate | cytosol | 2.7.1.5 | - | -
Sucrose hydrolyzing enzyme | H2O + Sucrose => D-Fructose + D-Glucose | cytosol | 3.2.1.48 | WP_013962072.1 | -
Uridine hydrolase | H2O + Uridine => D-Ribose + Uracil | cytosol | 3.2.2.3 | WP_013962257.1 | -
Xylose isomerase | D-Xylose <=> D-Xylulose | cytosol | 5.3.1.5 | WP_013960697.1 | -
Xylulokinase | ATP + D-Xylulose => ADP + H+ + D-Xylulose 5-phosphate | cytosol | 2.7.1.17 | WP_013960698.1 or WP_013960804.1 or WP_013960815.1 | -
Gamma-glutamyl-gamma aminobutyric acid dehydrogenase | Gamma-glutamyl-gamma-butyraldehyde + H2O + Nicotinamide adenine dinucleotide phosphate <=> Gamma-glutamyl-gamma aminobutyric acid + 2 H+ + Nicotinamide adenine dinucleotide phosphate - reduced | cytosol | 1.2.1.- | - | -
Gamma-glutamyl-gamma-aminobutyric acid hydrolase | Gamma-glutamyl-gamma aminobutyric acid + H2O => 4-Aminobutanoate + L-Glutamate | cytosol | 3.5.1.94 | WP_013962429.1 | -
Gamma glutamyl putrescine synthase | ATP + L-Glutamate + Putrescine => ADP + Gamma-glutamyl-putrescine + H+ + Phosphate | cytosol | 6.3.1.11 | WP_013960941.1 | -
Gamma glutamyl putrescine oxidase | Gamma-glutamyl-putrescine + H2O + O2 => Gamma-glutamyl-gamma-butyraldehyde + Hydrogen peroxide + Ammonium | cytosol | - | WP_013960938.1 | -

Genes: WP_013962576.1, WP_044025732.1, WP_013960277.1, WP_013964004.1, WP_013962066.1, WP_013962860.1, WP_013961245.1, WP_044025512.1, WP_013963665.1, WP_013963652.1, WP_013961498.1, WP_013963953.1, WP_013960902.1, WP_013961714.1, WP_013962151.1, WP_013963453.1, WP_044025240.1, WP_013962257.1, WP_013961503.1, WP_013963129.1, WP_013963657.1, WP_013961502.1, WP_013964057.1, WP_013960527.1, WP_013963955.1, WP_013963664.1, WP_013962200.1, WP_013960626.1, WP_013960801.1, WP_013962905.1, WP_013961957.1, WP_013963910.1, WP_013960465.1, WP_013961505.1, WP_013962429.1, WP_013960938.1, WP_013960941.1, WP_013963594.1, WP_013960063.1, WP_044025489.1, WP_013960065.1, WP_013961487.1, WP_013961437.1, WP_013961492.1, WP_013960627.1, WP_013962672.1, WP_013963407.1, WP_013963640.1, WP_013964202.1, WP_013960225.1, WP_013960529.1, WP_013961500.1, WP_013961246.1, WP_013961450.1, WP_013961488.1, WP_044025570.1, WP_013961262.1, WP_013961911.1, WP_013962072.1, WP_013963430.1, WP_013961124.1, WP_013960805.1, WP_013963661.1, WP_013960682.1, WP_013963620.1, WP_013962409.1, WP_013962551.1, WP_013963183.1, WP_013963610.1, WP_044025290.1, WP_013959941.1, WP_013960583.1, WP_013960428.1, WP_013961499.1, WP_013960161.1, WP_013960755.1, WP_013960649.1, WP_013960664.1, WP_013962207.1, WP_013962206.1, WP_013960624.1, WP_013963655.1, WP_044025437.1, WP_013959946.1, WP_013961148.1, WP_013963596.1, WP_013960697.1, WP_013960698.1, WP_013960804.1, WP_013960815.1

Subsystem: Alternate Carbon Metabolism